Target: Rragd
Organism: Rattus norvegicus (translated from human by orthology)
Identifier: A0A9K3Y831

Regulation collected from pathway and interaction resources:
1. Flcn (Folliculin) activates Rragd [SIGNOR; PMID 24095279]
2. Epas1 regulates transcription of Rragd [PAZAR; PMID 20061373]
3. Foxp3 regulates transcription of Rragd [HTRIdb; PMID 20554955]
4. Binding partners, no direction known: RragB [HINT, HPRD, InnateDB, IntAct, KEGG, SPIKE, Wang; PMID 11073942, 18497260, 20381137, 22424946, 33961781, 17145710]; Rraga [HINT, IntAct, Lit-BM-17, SPIKE, Wang; PMID 11073942, 22424946, 25561175, 33961781, 26186194, 16189514]